Primary bile acid biosynthesis in Muribaculaceae bacterium sp5 (metagenomic species pangenome msp_0476)
Subsystem of Gut microbiome atlas model msp_0476, a genome-scale metabolic model of Muribaculaceae bacterium sp5 (metagenomic species pangenome msp_0476). It holds 4 reactions.
The model file names no subsystems; reactions are grouped by the subsystem or pathway that their identifiers have in BiGG, VMH, KEGG or MetaCyc, so a group may be only a fragment of its pathway.

- H2O + Taurocholate ⇌ Taurine + Cholate in the cytosol. Taurocholate amidohydrolase (EC 3.5.1.24), no gene assigned.
- H2O + Taurochenodeoxycholate ⇌ Taurine + Chenodiol in the cytosol. chenodeoxycholoyltaurine amidohydrolase (EC 3.5.1.24, 3.5.1.74), no gene assigned.
- H2O + Glycochenodeoxycholate ⇌ Glycine + Chenodiol in the cytosol. Glycochenodeoxycholate amidohydrolase (EC 3.5.1.24), no gene assigned.
- H2O + Glycocholate ⇌ Glycine + Cholate in the cytosol. Glycocholate amidohydrolase (EC 3.5.1.24), no gene assigned.